Coenzyme F0 biosynthesis in Methanoculleus sediminis

Class: Cofactor biosynthesis. Proteins placed by automatic annotation (unreviewed entries).

Member: 5-amino-6-(D-ribitylamino)uracil--L-tyrosine 4-hydroxyphenyl transferase (EC 2.5.1.147). Genes: cofH (SZ63_06940, A0A0H1R177)
  5-amino-6-(D-ribitylamino)uracil + L-tyrosine + S-adenosyl-L-methionine = 5-amino-5-(4-hydroxybenzyl)-6-(D-ribitylimino)-5,6-dihydrouracil + 2-iminoacetate + 5'-deoxyadenosine + L-methionine + H(+) [RHEA:55200]
Member: 7,8-didemethyl-8-hydroxy-5-deazariboflavin synthase (EC 4.3.1.32). Genes: cofG (SZ63_03600, A0A0H1QZB6)
  5-amino-5-(4-hydroxybenzyl)-6-(D-ribitylimino)-5,6-dihydrouracil + S-adenosyl-L-methionine = 7,8-didemethyl-8-hydroxy-5-deazariboflavin + 5'-deoxyadenosine + L-methionine + NH4(+) + H(+) [RHEA:55204]
